Aminoacyl-tRNA synthetases in Paradevosia shaoguanensis J5-3

Genome GCF_016801025.1 (Alphaproteobacteria); 22 of 26 orthologous groups present.

- AlaS, Alanyl-tRNA synthetase (COG0013; EC 6.1.1.7): JNE37_RS16470 (WP_203063879.1, 882 aa)
- ArgS, Arginyl-tRNA synthetase (COG0018; EC 6.1.1.19): JNE37_RS20270 (WP_035037547.1, 581 aa)
- AspS, Aspartyl-tRNA synthetase (COG0173; EC 6.1.1.12): JNE37_RS17680 (WP_035034912.1, 593 aa)
- CysS, Cysteinyl-tRNA synthetase (COG0215; EC 6.1.1.16): JNE37_RS01320 (WP_203065071.1, 461 aa)
- GatA, Asp-tRNAAsn/Glu-tRNAGln amidotransferase A subunit or related amidase (COG0154; EC 6.3.5.7): JNE37_RS17590 (WP_035088780.1, 494 aa)
- GatB, Asp-tRNAAsn/Glu-tRNAGln amidotransferase B subunit (COG0064): JNE37_RS17625 (WP_035088771.1, 493 aa)
- GatC, Asp-tRNAAsn/Glu-tRNAGln amidotransferase C subunit (COG0721): JNE37_RS17575 (WP_035034872.1, 95 aa)
- GlyS, Glycyl-tRNA synthetase beta subunit (COG0751; EC 6.1.1.14): JNE37_RS04000 (WP_203065390.1, 675 aa)
- GlyQ, Glycyl-tRNA synthetase alpha subunit (COG0752; EC 6.1.1.14): JNE37_RS04020 (WP_152571901.1, 308 aa)
- HisS, Histidyl-tRNA synthetase (COG0124; EC 6.1.1.21): JNE37_RS02585 (WP_203065214.1, 487 aa)
- IleS, Isoleucyl-tRNA synthetase (COG0060; EC 6.1.1.5): JNE37_RS02475 (WP_203065200.1, 984 aa)
- LeuS, Leucyl-tRNA synthetase (COG0495; EC 6.1.1.4): JNE37_RS08730 (WP_203065980.1, 870 aa)
- LysS, Lysyl-tRNA synthetase (class I) (COG1384; EC 6.1.1.6): JNE37_RS03305 (WP_203065297.1, 537 aa)
- MetG, Methionyl-tRNA synthetase (COG0143; EC 6.1.1.10): JNE37_RS19335 (WP_203064411.1, 516 aa)
- PheS, Phenylalanyl-tRNA synthetase alpha subunit (COG0016; EC 6.1.1.20): JNE37_RS06935 (WP_203065764.1, 377 aa)
- PheT, Phenylalanyl-tRNA synthetase beta subunit (COG0072; EC 6.1.1.20): JNE37_RS06950 (WP_203065767.1, 807 aa)
- ProS, Prolyl-tRNA synthetase (COG0442; EC 6.1.1.15): JNE37_RS19090 (WP_203064346.1, 449 aa)
- SerS, Seryl-tRNA synthetase (COG0172; EC 6.1.1.11): JNE37_RS20235 (WP_203064587.1, 442 aa)
- TrpS, Tryptophanyl-tRNA synthetase (COG0180; EC 6.1.1.2): JNE37_RS08195 (WP_203065911.1, 343 aa)
- TyrS, Tyrosyl-tRNA synthetase (COG0162; EC 6.1.1.1): JNE37_RS18305 (WP_203064174.1, 416 aa)
- ThrS, Threonyl-tRNA synthetase (COG0441; EC 6.1.1.3): JNE37_RS16865 (WP_203063954.1, 657 aa)
- ValS, Valyl-tRNA synthetase (COG0525; EC 6.1.1.9): JNE37_RS20315 (WP_203064596.1, 911 aa)
Not found in this genome: AsnS (COG0017), GRS1 (COG0423), LysU (COG1190), SepRS (COG2024)
